Organism: Denitrovibrio acetiphilus DSM 12809. Proteins placed by automatic annotation (unreviewed entries).

Sub-pathway: L-histidine from 5-phospho-alpha-D-ribose 1-diphosphate
Step 1 of 9: ATP phosphoribosyltransferase (EC 2.4.2.17). Genes: hisG (Dacet_2297, D4H336)
  1-(5-phospho-beta-D-ribosyl)-ATP + diphosphate = 5-phospho-alpha-D-ribose 1-diphosphate + ATP [RHEA:18473]
Step 2 of 9: phosphoribosyl-ATP diphosphatase (EC 3.6.1.31). Genes: hisE (Dacet_3005, D4H751)
  1-(5-phospho-beta-D-ribosyl)-ATP + H2O = 1-(5-phospho-beta-D-ribosyl)-5'-AMP + diphosphate + H(+) [RHEA:22828]
Step 3 of 9: phosphoribosyl-AMP cyclohydrolase (EC 3.5.4.19); phosphoribosyl-ATP diphosphatase (EC 3.6.1.31). Genes: hisI (Dacet_0283, D4H2M2)
  1-(5-phospho-beta-D-ribosyl)-5'-AMP + H2O = 1-(5-phospho-beta-D-ribosyl)-5-[(5-phospho-beta-D-ribosylamino)methylideneamino]imidazole-4-carboxamide [RHEA:20049]
  1-(5-phospho-beta-D-ribosyl)-ATP + H2O = 1-(5-phospho-beta-D-ribosyl)-5'-AMP + diphosphate + H(+) [RHEA:22828]
Step 4 of 9: 1-(5-phosphoribosyl)-5-[(5-phosphoribosylamino)methylideneamino]imidazole-4-carboxamide isomerase (EC 5.3.1.16). Genes: hisA (Dacet_2795, D4H5V5)
  1-(5-phospho-beta-D-ribosyl)-5-[(5-phospho-beta-D-ribosylamino)methylideneamino]imidazole-4-carboxamide = 5-[(5-phospho-1-deoxy-D-ribulos-1-ylimino)methylamino]-1-(5-phospho-beta-D-ribosyl)imidazole-4-carboxamide [RHEA:15469]
Step 5 of 9: imidazole glycerol-phosphate synthase (EC 4.3.2.10). Genes: hisF (Dacet_3004, D4H750)
  5-[(5-phospho-1-deoxy-D-ribulos-1-ylimino)methylamino]-1-(5-phospho-beta-D-ribosyl)imidazole-4-carboxamide + L-glutamine = D-erythro-1-(imidazol-4-yl)glycerol 3-phosphate + 5-amino-1-(5-phospho-beta-D-ribosyl)imidazole-4-carboxamide + L-glutamate + H(+) [RHEA:24793]
Step 5 of 9: imidazole glycerol-phosphate synthase (EC 4.3.2.10); glutaminase (EC 3.5.1.2). Genes: hisH (Dacet_2796, D4H5V6)
  5-[(5-phospho-1-deoxy-D-ribulos-1-ylimino)methylamino]-1-(5-phospho-beta-D-ribosyl)imidazole-4-carboxamide + L-glutamine = D-erythro-1-(imidazol-4-yl)glycerol 3-phosphate + 5-amino-1-(5-phospho-beta-D-ribosyl)imidazole-4-carboxamide + L-glutamate + H(+) [RHEA:24793]
  L-glutamine + H2O = L-glutamate + NH4(+) [RHEA:15889]
Step 6 of 9: imidazoleglycerol-phosphate dehydratase (EC 4.2.1.19). Genes: hisB (Dacet_2797, D4H5V7)
  D-erythro-1-(imidazol-4-yl)glycerol 3-phosphate = 3-(imidazol-4-yl)-2-oxopropyl phosphate + H2O [RHEA:11040]
Step 7 of 9: histidinol-phosphate transaminase (EC 2.6.1.9). Genes: hisC (Dacet_2957, D4H703)
  L-histidinol phosphate + 2-oxoglutarate = 3-(imidazol-4-yl)-2-oxopropyl phosphate + L-glutamate [RHEA:23744]
Step 9 of 9: histidinol dehydrogenase (EC 1.1.1.23). Genes: hisD (Dacet_0409, D4H3C4)
  L-histidinol + 2 NAD(+) + H2O = L-histidine + 2 NADH + 3 H(+) [RHEA:20641]

Not placed at a step:
Other members. Genes: hisZ (Dacet_2423, D4H3T3)

Pathway: L-histidine biosynthesis (amino-acid biosynthesis) in Denitrovibrio acetiphilus DSM 12809.
